Molybdopterin biosynthesis in Pseudomonas aeruginosa UCBPP-PA14

Class: Cofactor biosynthesis. Proteins placed by automatic annotation (unreviewed entries).

Member: molybdopterin synthase (EC 2.8.1.12). Genes: moaE (PA14_13250, A0A0H2ZFI2)
  2 [molybdopterin-synthase sulfur-carrier protein]-C-terminal-Gly-aminoethanethioate + cyclic pyranopterin phosphate + H2O = molybdopterin + 2 [molybdopterin-synthase sulfur-carrier protein]-C-terminal Gly-Gly + 2 H(+) [RHEA:26333]
Member: molybdopterin molybdotransferase (EC 2.10.1.1). Genes: moeA2 (PA14_24910, A0A0H2ZD93), moeA1 (PA14_13280, A0A0H2ZF96)
  adenylyl-molybdopterin + molybdate = Mo-molybdopterin + AMP + H(+) [RHEA:35047]
Member: GTP 3',8-cyclase (EC 4.1.99.22). Genes: moaA2 (PA14_44970, A0A0H2Z8Z3), moaA1 (PA14_13850, A0A0H2ZFI9)
  GTP + AH2 + S-adenosyl-L-methionine = (8S)-3',8-cyclo-7,8-dihydroguanosine 5'-triphosphate + 5'-deoxyadenosine + L-methionine + A + H(+) [RHEA:49576]
Other members. Genes: moaB2 (PA14_24900, A0A0H2ZBX7), moaB1 (PA14_13260, A0A0H2ZFN1)
